Vitamin B6 metabolism - Frischella perrara
KEGG pathway fpp00750
Organism: Frischella perrara (Prokaryotes > Bacteria > other Gammaproteobacteria > Frischella)
Projected from a reference pathway through KEGG orthologs, so not all of it need apply to this organism.
Class: Metabolism > Metabolism of cofactors and vitamins

## Reactions
2-Oxo-3-hydroxy-4-phosphobutanoate <=> O-Phospho-4-hydroxy-L-threonine. O-Phospho-4-hydroxy-L-threonine + 2-Oxoglutarate <=> 2-Oxo-3-hydroxy-4-phosphobutanoate + L-Glutamate (R05085, EC 2.6.1.52). Catalysed by phosphoserine aminotransferase: FPB0191_01381.
O-Phospho-4-hydroxy-L-threonine => 4-Hydroxy-L-threonine. O-Phospho-4-hydroxy-L-threonine + H2O <=> 4-Hydroxy-L-threonine + Orthophosphate (R05086, EC 4.2.3.1). Catalysed by threonine synthase: FPB0191_01959.
Pyridoxal => Pyridoxal phosphate. ATP + Pyridoxal <=> ADP + Pyridoxal phosphate (R00174, EC 2.7.1.35). Catalysed by pyridoxine kinase: FPB0191_00538.
Pyridoxine => Pyridoxine phosphate. ATP + Pyridoxine <=> ADP + Pyridoxine phosphate (R01909, EC 2.7.1.35). Catalysed by pyridoxine kinase: FPB0191_00538.
Pyridoxamine => Pyridoxamine phosphate. ATP + Pyridoxamine <=> ADP + Pyridoxamine phosphate (R02493, EC 2.7.1.35). Catalysed by pyridoxine kinase: FPB0191_00538.
